Target: FANCE
Organism: Homo sapiens
Evidence: text mining, prediction, high-throughput screens or automatic expansion of pathway diagrams; not curated as such by hand
Identifier: Q9HB96
Protein name: Fanconi anemia group E protein

Text-mined or predicted regulation:
Transcription factors without a cited paper, each regulates transcription of FANCE: CEBPA, E2F1, E2F4, ETS1, FOXA1, STAT1, TFAP2C, VDR [PAZAR, DoRothEA confidence D]; CTCF, GATA3 [ARACNe-GTEx, PAZAR, DoRothEA confidence D]; EGR1 [HOCOMOCO, PAZAR, DoRothEA confidence C]